Organism: Malikia spinosa. Proteins placed by automatic annotation (unreviewed entries).

Sub-pathway: 7,8-dihydroneopterin triphosphate from GTP
Step 1 of 1: GTP cyclohydrolase I (EC 3.5.4.16). Genes: C6P61_03200 (A0A2S9KHI1)
  GTP + H2O = 7,8-dihydroneopterin 3'-triphosphate + formate + H(+) [RHEA:17473]

Pathway: 7,8-dihydroneopterin triphosphate biosynthesis (cofactor biosynthesis) in Malikia spinosa.
